DNA replication in Cairina moschata

Class: Genetic information processing. Proteins placed by automatic annotation (unreviewed entries).

Member: ribonucleoside-diphosphate reductase (EC 1.17.4.1). Genes: ENSCMMG00000003719.1 (A0A8C3BHF5)
  a 2'-deoxyribonucleoside 5'-diphosphate + [thioredoxin]-disulfide + H2O = a ribonucleoside 5'-diphosphate + [thioredoxin]-dithiol [RHEA:23252]
